A KEGG organism pathway
Organism: Carboxydichorda subterranea (Prokaryotes > Bacteria > other Bacillota > Carboxydichorda)
Projected from a reference pathway through KEGG orthologs, so not all of it need apply to this organism.
Only part of this genome's gene assignments is listed here.

[Reactions]
- 3-Ketoglutaryl-[acp] methyl ester => 3-Hydroxyglutaryl-[acp] methyl ester. 3-Ketoglutaryl-[acp] methyl ester + NADPH + H+ <=> 3-Hydroxyglutaryl-[acp] methyl ester + NADP+ (R10116, EC 1.1.1.100). Catalysed by 3-oxoacyl-[acyl-carrier protein] reductase: U7230_08525.
- 3-Ketopimeloyl-[acp] methyl ester => 3-Hydroxypimeloyl-[acp] methyl ester. 3-Ketopimeloyl-[acp] methyl ester + NADPH + H+ <=> 3-Hydroxypimeloyl-[acp] methyl ester + NADP+ (R10120, EC 1.1.1.100). Catalysed by 3-oxoacyl-[acyl-carrier protein] reductase: U7230_08525.

Name of this pathway: Biotin metabolism - Carboxydichorda subterranea
KEGG pathway csub00780
Class: Metabolism > Metabolism of cofactors and vitamins
